Lipoprotein biosynthesis (diacylglyceryl transfer) in Shimia gijangensis

Class: Protein modification. Proteins placed by automatic annotation (unreviewed entries).

Member: phosphatidylglycerol--prolipoprotein diacylglyceryl transferase (EC 2.5.1.145). Genes: lgt (SAMN05444000_102160, A0A1M6CVG7)
  L-cysteinyl-[prolipoprotein] + a 1,2-diacyl-sn-glycero-3-phospho-(1'-sn-glycerol) = an S-1,2-diacyl-sn-glyceryl-L-cysteinyl-[prolipoprotein] + sn-glycerol 1-phosphate + H(+) [RHEA:56712]
